Tetrahydrobiopterin metabolism in Bacillus licheniformis 5NAP23
Subsystem of AGORA2 Bacillus licheniformis 5NAP23, a genome-scale metabolic model of Bacillus licheniformis 5NAP23, version 2.01. It holds 3 reactions and 3 genes.

reaction | equation | compartment | EC | gene rule | PMID
DHPR: 6, 7-Dihydropteridine Reductase | 6,7-dihydrobiopterin + proton + Nicotinamide adenine dinucleotide - reduced -> Nicotinamide adenine dinucleotide + 5,6,7,8-tetrahydrobiopterin | cytosol | 1.5.1.34 | Bacillus_licheniformis_5NAP23__.RAST.CDS.1897 | -
GTPCI: GTP Cyclohydrolase I | GTP + Water -> 7,8-dihydroneopterin 3-triphosphate(4-) + Formate + proton | cytosol | 3.5.4.16 | Bacillus_licheniformis_5NAP23__.RAST.CDS.2937 or Bacillus_licheniformis_5NAP23__.RAST.CDS.1844 | -
r0398: NADPH:6, 7-Dihydropteridine Oxidoreductase Ec:1.5.1.34 | 6,7-dihydrobiopterin + proton + Nicotinamide adenine dinucleotide phosphate - reduced -> Nicotinamide adenine dinucleotide phosphate + 5,6,7,8-tetrahydrobiopterin | cytosol | - | Bacillus_licheniformis_5NAP23__.RAST.CDS.1897 | -

Genes: Bacillus_licheniformis_5NAP23__.RAST.CDS.1897, Bacillus_licheniformis_5NAP23__.RAST.CDS.2937, Bacillus_licheniformis_5NAP23__.RAST.CDS.1844